A KEGG organism pathway
Organism: Vitis vinifera (wine grape) (Eukaryotes > Plants > Eudicots > Grape family)
Derived from the reference map by orthology, which does not show that the pathway is active here.

Reaction sequence 1 (genes listed for only part of it)
Step 1: Pyruvate => (R)-2-Methylmalate. Reaction R07399. No gene is listed for this step.
Step 2: (R)-2-Methylmalate <=> 2-Methylmaleate. (R)-2-Methylmalate <=> 2-Methylmaleate + H2O (R03896, EC 4.2.1.35). Catalysed by 3-isopropylmalate/(R)-2-methylmalate dehydratase large subunit: 100251128, 100251885; 3-isopropylmalate/(R)-2-methylmalate dehydratase small subunit: 100241307.
Step 3: 2-Methylmaleate <=> D-erythro-3-Methylmalate. 2-Methylmaleate + H2O <=> D-erythro-3-Methylmalate (R03898, EC 4.2.1.35). Catalysed by 3-isopropylmalate/(R)-2-methylmalate dehydratase large subunit: 100251128, 100251885; 3-isopropylmalate/(R)-2-methylmalate dehydratase small subunit: 100241307.
Step 4: D-erythro-3-Methylmalate <=> 2-Oxobutanoate. 2-Oxobutanoate + CO2 + NADH + H+ <=> D-erythro-3-Methylmalate + NAD+ (R00994, EC 1.1.1.85). Catalysed by 3-isopropylmalate dehydrogenase: 100259968.

Further reactions
  Pyruvate => (S)-2-Acetolactate. (S)-2-Acetolactate + CO2 <=> 2 Pyruvate (R00226, EC 2.2.1.6). Catalysed by acetolactate synthase I/II/III large subunit: 100243927, 100246801, 100259979, 104882139; acetolactate synthase I/III small subunit: 100256605, 100261174.

Name of this pathway: C5-Branched dibasic acid metabolism - Vitis vinifera (wine grape)
KEGG pathway vvi00660
Class: Metabolism > Carbohydrate metabolism
